Glycerophospholipid metabolism in Natranaeroarchaeum sulfidigenes

Class: Membrane lipid metabolism. Proteins placed by automatic annotation (unreviewed entries).

Member: geranylgeranylglycerol-phosphate geranylgeranyltransferase (EC 2.5.1.42). Genes: ubiA (AArcS_1854, A0A897MVG8)
  sn-3-O-(geranylgeranyl)glycerol 1-phosphate + (2E,6E,10E)-geranylgeranyl diphosphate = 2,3-bis-O-(geranylgeranyl)-sn-glycerol 1-phosphate + diphosphate [RHEA:18109]
Member: sn-glycerol-1-phosphate dehydrogenase (EC 1.1.1.261). Genes: gldA (AArcS_2467, A0A897MX47)
  sn-glycerol 1-phosphate + NAD(+) = dihydroxyacetone phosphate + NADH + H(+) [RHEA:21412]
  sn-glycerol 1-phosphate + NADP(+) = dihydroxyacetone phosphate + NADPH + H(+) [RHEA:21416]
Member: phosphoglycerol geranylgeranyltransferase (EC 2.5.1.41). Genes: pcrB (AArcS_2630, A0A897N0E4)
  sn-glycerol 1-phosphate + (2E,6E,10E)-geranylgeranyl diphosphate = sn-3-O-(geranylgeranyl)glycerol 1-phosphate + diphosphate [RHEA:23404]
Member: CDP-2,3-bis-(O-geranylgeranyl)-sn-glycerol synthase (EC 2.7.7.67). Genes: cdsA (AArcS_0768, A0A897MNL7)
  2,3-bis-O-(geranylgeranyl)-sn-glycerol 1-phosphate + CTP + H(+) = CDP-2,3-bis-O-(geranylgeranyl)-sn-glycerol + diphosphate [RHEA:25690]
